Lipoprotein biosynthesis (diacylglyceryl transfer) in Neorhizobium alkalisoli

Class: Protein modification. Proteins placed by automatic annotation (unreviewed entries).

Member: phosphatidylglycerol--prolipoprotein diacylglyceryl transferase (EC 2.5.1.145). Genes: lgt (FHW37_103420, A0A561QW04)
  L-cysteinyl-[prolipoprotein] + a 1,2-diacyl-sn-glycero-3-phospho-(1'-sn-glycerol) = an S-1,2-diacyl-sn-glyceryl-L-cysteinyl-[prolipoprotein] + sn-glycerol 1-phosphate + H(+) [RHEA:56712]
